One subsystem of EMBL GEMs Rufibacter tibetensis 1351, a genome-scale metabolic model of Rufibacter tibetensis 1351: 7 reactions and 11 genes.
The model file names no subsystems; reactions are grouped by the subsystem or pathway that their identifiers have in BiGG, VMH, KEGG or MetaCyc, so a group may be only a fragment of its pathway.

1. Alanine racemase, EC 5.1.1.1
   L-Alanine <=> D-Alanine  (cytosol)
   Genes: WP_062543200.1

2. L-alanine transaminase, EC 2.6.1.2
   2-Oxoglutarate + L-Alanine <=> L-Glutamate + Pyruvate  (cytosol)
   Genes: WP_062543672.1 or WP_062544094.1

3. Aspartate transaminase, EC 2.6.1.1
   2-Oxoglutarate + L-Aspartate <=> L-Glutamate + Oxaloacetate  (cytosol)
   Genes: WP_062542915.1 or WP_062543672.1 or WP_062544333.1 or WP_062544988.1

4. L-asparaginase, EC 3.5.1.38
   L-Asparagine + H2O => L-Aspartate + Ammonium  (periplasm)
   Genes: WP_062545552.1

5. L-asparaginase, EC 3.5.1.38
   L-Asparagine + H2O => L-Aspartate + Ammonium  (cytosol)
   Genes: WP_062545019.1 or WP_062545552.1

6. Asparagine synthase (glutamine-hydrolysing), EC 6.3.5.4
   L-Aspartate + ATP + L-Glutamine + H2O => AMP + L-Asparagine + L-Glutamate + H+ + Diphosphate  (cytosol)
   Genes: WP_062542203.1 or WP_062544257.1

7. L-aspartase, EC 4.3.1.1
   L-Aspartate => Fumarate + Ammonium  (cytosol)
   Genes: WP_062541998.1

Subsystem: Alanine and Aspartate Metabolism